A KEGG organism pathway
Organism: Rhodococcus pyridinivorans SB3094 (Prokaryotes > Bacteria > Actinomycetota > Rhodococcus)
Genes are placed on KEGG's reference pathway by orthology. The organism may not use every step.

Reactions
- L-Glutamate => gamma-L-Glutamyl-L-cysteine. ATP + L-Glutamate + L-Cysteine <=> ADP + Orthophosphate + gamma-L-Glutamyl-L-cysteine (R00894, EC 6.3.2.2). Catalysed by glutamate---cysteine ligase: Y013_21550; glutamate---cysteine ligase / carboxylate-amine ligase: Y013_00570, Y013_03595, Y013_10055, Y013_14175.
- 5-Oxoproline => L-Glutamate. ATP + 5-Oxoproline + 2 H2O <=> ADP + Orthophosphate + L-Glutamate (R00251, EC 3.5.2.9). Catalysed by 5-oxoprolinase (ATP-hydrolysing) subunit A: Y013_18895.
- Glutathione => Glutathione disulfide. Hydrogen peroxide + 2 Glutathione <=> Glutathione disulfide + 2 H2O (R00274, EC 1.11.1.9). Catalysed by glutathione peroxidase: Y013_19830.
- Glutathione => Cys-Gly + L-Glutamate. Glutathione + H2O <=> Cys-Gly + L-Glutamate (R00494, EC 3.4.19.13). Catalysed by gamma-glutamyltranspeptidase / glutathione hydrolase: Y013_08825, Y013_18100.
- Cys-Gly => Glycine + L-Cysteine. Cys-Gly + H2O <=> L-Cysteine + Glycine (R00899, EC 3.4.11.1, 3.4.11.2). Catalysed by leucyl aminopeptidase: Y013_06040; aminopeptidase N: Y013_00520, Y013_03955.
- Glutathione + L-Amino acid => (5-L-Glutamyl)-L-amino acid + Cys-Gly. Glutathione + L-Amino acid <=> Cys-Gly + (5-L-Glutamyl)-L-amino acid (R01262, EC 2.3.2.2). Catalysed by gamma-glutamyltranspeptidase / glutathione hydrolase: Y013_08825, Y013_18100.
- RX + Glutathione => R-S-Glutathione. RX + Glutathione <=> Halide + R-S-Glutathione (R03522, EC 2.5.1.18). Catalysed by glutathione S-transferase: Y013_22635.
- R-S-Glutathione => R-S-Cysteinylglycine + L-Glutamate. R-S-Glutathione + H2O <=> R-S-Cysteinylglycine + L-Glutamate (R03916, EC 2.3.2.2). Catalysed by gamma-glutamyltranspeptidase / glutathione hydrolase: Y013_08825, Y013_18100.
- R-S-Cysteinylglycine => S-Substituted L-cysteine + Glycine. R-S-Cysteinylglycine + H2O <=> S-Substituted L-cysteine + Glycine (R04951, EC 3.4.11.1, 3.4.11.2). Catalysed by leucyl aminopeptidase: Y013_06040; aminopeptidase N: Y013_00520, Y013_03955.
- NADP+ => NADPH. Isocitrate + NADP+ <=> 2-Oxoglutarate + CO2 + NADPH + H+ (R00267, EC 1.1.1.42). Catalysed by isocitrate dehydrogenase: Y013_03200, Y013_08055.
- NADP+ => NADPH. 6-Phospho-D-gluconate + NADP+ <=> D-Ribulose 5-phosphate + CO2 + NADPH + H+ (R01528, EC 1.1.1.44). Catalysed by 6-phosphogluconate dehydrogenase: Y013_04450.
- NADP+ => NADPH. beta-D-Glucose 6-phosphate + NADP+ <=> D-Glucono-1,5-lactone 6-phosphate + NADPH + H+ (R02736, EC 1.1.1.363, 1.1.1.49). Catalysed by glucose-6-phosphate 1-dehydrogenase: Y013_02615.

Name of this pathway: Glutathione metabolism - Rhodococcus pyridinivorans SB3094
KEGG pathway rpy00480
Class: Metabolism > Metabolism of other amino acids
